UDP-N-acetyl-alpha-D-glucosamine biosynthesis in Opisthorchis felineus

Class: Nucleotide-sugar biosynthesis. Proteins placed by automatic annotation (unreviewed entries).

Sub-pathway: N-acetyl-alpha-D-glucosamine 1-phosphate from alpha-D-glucosamine 6-phosphate (route I)
Step 1 of 2: glucosamine-phosphate N-acetyltransferase (EC 2.3.1.4). Genes: CRM22_001513 (A0A4S2MAA0)
  D-glucosamine 6-phosphate + acetyl-CoA = N-acetyl-D-glucosamine 6-phosphate + CoA + H(+) [RHEA:10292]
Step 2 of 2: phosphoacetylglucosamine mutase (EC 5.4.2.3). Genes: CRM22_010611 (A0A4S2KWB1)
  N-acetyl-alpha-D-glucosamine 1-phosphate = N-acetyl-D-glucosamine 6-phosphate [RHEA:23804]

Not placed at a step:
Other members. Genes: CRM22_007970 (A0A4V3SDQ2)
